A KEGG organism pathway
Organism: Alloacidobacterium dinghuense (Prokaryotes > Bacteria > Acidobacteriota > Alloacidobacterium)
Projected from a reference pathway through KEGG orthologs, so not all of it need apply to this organism.

[Reaction sequence 1 (genes listed for only part of it)]
(1) L-Tyrosine <=> 3-(4-Hydroxyphenyl)pyruvate. L-Tyrosine + 2-Oxoglutarate <=> 3-(4-Hydroxyphenyl)pyruvate + L-Glutamate (R00734, EC 2.6.1.1, 2.6.1.9). Catalysed by aspartate aminotransferase: H7849_18395, H7849_01220; histidinol-phosphate aminotransferase: H7849_15815, hisC (H7849_18425), H7849_04905.
(2) 3-(4-Hydroxyphenyl)pyruvate => Homogentisate. 3-(4-Hydroxyphenyl)pyruvate + Oxygen <=> Homogentisate + CO2 (R02521, EC 1.13.11.27). Catalysed by 4-hydroxyphenylpyruvate dioxygenase: hppD (H7849_14335).
(3) Homogentisate => 4-Maleylacetoacetate. Homogentisate + Oxygen <=> 4-Maleylacetoacetate (R02519, EC 1.13.11.5). Catalysed by homogentisate 1,2-dioxygenase: H7849_13775.
(4) 4-Maleylacetoacetate => 4-Fumarylacetoacetate. Reaction R03181. No gene is listed for this step.
(5) 4-Fumarylacetoacetate => Acetoacetate + Fumarate. Acetoacetate + Fumarate <=> 4-Fumarylacetoacetate + H2O (R01364, EC 3.7.1.2). Catalysed by fumarylacetoacetase: fahA (H7849_13765).

[Further reactions]
* 3,4-Dihydroxy-L-phenylalanine => Dopamine. 3,4-Dihydroxy-L-phenylalanine <=> Dopamine + CO2 (R02080, EC 4.1.1.28). Catalysed by aromatic-L-amino-acid/L-tryptophan decarboxylase: H7849_11655.
* L-Tyrosine => Tyramine. L-Tyrosine <=> Tyramine + CO2 (R00736, EC 4.1.1.25, 4.1.1.28). Catalysed by aromatic-L-amino-acid/L-tryptophan decarboxylase: H7849_11655; tyrosine decarboxylase / aspartate 1-decarboxylase: H7849_22275.
* Tyramine => 4-Hydroxyphenylacetaldehyde. Tyramine + H2O + Oxygen <=> 4-Hydroxyphenylacetaldehyde + Ammonia + Hydrogen peroxide (R02382, EC 1.4.3.4). Catalysed by monoamine oxidase: H7849_13560, H7849_04895.
* 4-Hydroxyphenylacetaldehyde => 4-Hydroxyphenylethanol. 4-Hydroxyphenylethanol + NAD+ <=> 4-Hydroxyphenylacetaldehyde + NADH + H+ (R04304, EC 1.1.1.90). Catalysed by aryl-alcohol dehydrogenase: H7849_10295, H7849_21955.
* Succinate semialdehyde => Succinate. Succinate semialdehyde + NAD+ + H2O <=> Succinate + NADH + H+ (R00713, EC 1.2.1.16). Catalysed by succinate-semialdehyde dehydrogenase / glutarate-semialdehyde dehydrogenase: H7849_21945.
* Succinate semialdehyde => Succinate. Succinate semialdehyde + NADP+ + H2O <=> Succinate + NADPH + H+ (R00714, EC 1.2.1.16, 1.2.1.79). Catalysed by succinate-semialdehyde dehydrogenase / glutarate-semialdehyde dehydrogenase: H7849_21945.
* Dopamine => 3,4-Dihydroxyphenylacetaldehyde. Dopamine + H2O + Oxygen <=> 3,4-Dihydroxyphenylacetaldehyde + Ammonia + Hydrogen peroxide (R04300, EC 1.4.3.4). Catalysed by monoamine oxidase: H7849_13560, H7849_04895.
* 3-Methoxytyramine => 3-Methoxy-4-hydroxyphenylacetaldehyde. 3-Methoxytyramine + H2O + Oxygen <=> 3-Methoxy-4-hydroxyphenylacetaldehyde + Hydrogen peroxide + Ammonia (R04890, EC 1.4.3.4). Catalysed by monoamine oxidase: H7849_13560, H7849_04895.
* L-Noradrenaline => 3,4-Dihydroxymandelaldehyde. L-Noradrenaline + H2O + Oxygen <=> 3,4-Dihydroxymandelaldehyde + Ammonia + Hydrogen peroxide (R02532, EC 1.4.3.4). Catalysed by monoamine oxidase: H7849_13560, H7849_04895.
* L-Normetanephrine => 3-Methoxy-4-hydroxyphenylglycolaldehyde. L-Normetanephrine + H2O + Oxygen <=> 3-Methoxy-4-hydroxyphenylglycolaldehyde + Ammonia + Hydrogen peroxide (R04893, EC 1.4.3.4). Catalysed by monoamine oxidase: H7849_13560, H7849_04895.
* L-Adrenaline => 3,4-Dihydroxymandelaldehyde. L-Adrenaline + H2O + Oxygen <=> 3,4-Dihydroxymandelaldehyde + Methylamine + Hydrogen peroxide (R02919, EC 1.4.3.4). Catalysed by monoamine oxidase: H7849_13560, H7849_04895.
* L-Metanephrine => 3-Methoxy-4-hydroxyphenylglycolaldehyde. L-Metanephrine + H2O + Oxygen <=> 3-Methoxy-4-hydroxyphenylglycolaldehyde + Hydrogen peroxide + Methylamine (R04894, EC 1.4.3.4). Catalysed by monoamine oxidase: H7849_13560, H7849_04895.
* 3,4-Dihydroxyphenylethyleneglycol <=> 3,4-Dihydroxymandelaldehyde. 3,4-Dihydroxyphenylethyleneglycol + NAD+ <=> 3,4-Dihydroxymandelaldehyde + NADH + H+ (R04880, EC 1.1.1.1). Catalysed by alcohol dehydrogenase: H7849_23390; alcohol dehydrogenase, propanol-preferring: H7849_03210.

The pathway described above: Tyrosine metabolism - Alloacidobacterium dinghuense
KEGG pathway adin00350
Class: Metabolism > Amino acid metabolism
